# Fluorobenzoate degradation - Micromonospora endophytica
KEGG pathway meno00364
Organism: Micromonospora endophytica (Prokaryotes > Bacteria > Actinomycetota > Micromonospora)
The steps and any description are KEGG's general ones. This genome's genes are matched to them by orthology.
Only part of this genome's gene assignments is listed here.
Class: Metabolism > Xenobiotics biodegradation and metabolism

Reactions:
- 5-Fluoromuconolactone => 2-Maleylacetate. 5-Fluoromuconolactone + H2O <=> 2-Maleylacetate + Hydrofluoric acid (R08120, EC 3.1.1.45). Catalysed by carboxymethylenebutenolidase: Jiend_19570.
- 4-Fluoromuconolactone => 2-Maleylacetate. 4-Fluoromuconolactone + H2O <=> 2-Maleylacetate + Hydrofluoric acid (R08121, EC 3.1.1.45). Catalysed by carboxymethylenebutenolidase: Jiend_19570.
